A KEGG organism pathway
Organism: Allochromatium vinosum (Prokaryotes > Bacteria > other Gammaproteobacteria > Allochromatium)
Derived from the reference map by orthology, which does not show that the pathway is active here.

[Interactions and regulation (reference wiring, genes placed by orthology)]
  Alvin_0171 [crp] induces expression of Alvin_1562 [zur].

[Genes]
  Alvin_1224: RNA chaperone Hfq [K03666]
  Alvin_0270: anthranilate synthase component I [K01657; EC 4.1.3.27]
  Alvin_0168: glutamine amidotransferase of anthranilate synthase [K01658; EC 4.1.3.27]
  Alvin_2701: phospho-2-dehydro-3-deoxyheptonate aldolase [K01626; EC 2.5.1.54]
  Alvin_1162: two component transcriptional regulator, winged helix family [K07667]
  Alvin_1414: AMP-dependent synthetase and ligase [K01897; EC 6.2.1.3]
  Alvin_1854: AMP-dependent synthetase and ligase [K01897; EC 6.2.1.3]
  Alvin_0171: transcriptional regulator, Crp/Fnr family [K10914]
  Alvin_1562: ferric uptake regulator, Fur family [K09823]
  Alvin_1772: riboflavin biosynthesis protein RibD [K11752; EC 3.5.4.26, 1.1.1.193]
  Alvin_1430: extracellular solute-binding protein family 5 [K02035]
  Alvin_1431: binding-protein-dependent transport systems inner membrane component [K02033]
  Alvin_1432: binding-protein-dependent transport systems inner membrane component [K02034]
  Alvin_1433: oligopeptide/dipeptide ABC transporter, ATPase subunit [K02031]
  Alvin_3123: membrane protein insertase, YidC/Oxa1 family domain containing [K03217]
  Alvin_2376: preprotein translocase, SecE subunit [K03073]
  Alvin_2431: preprotein translocase, SecG subunit [K03075]
  Alvin_2343: preprotein translocase, SecY subunit [K03076]
  Alvin_1200: preprotein translocase, YajC subunit [K03210]
  Alvin_0143: preprotein translocase, SecA subunit [K03070; EC 7.4.2.8]
  Alvin_2889: signal recognition particle-docking protein FtsY [K03110]
  Alvin_3029: protein-export protein SecB [K03071]
  Alvin_2397: signal recognition particle protein [K03106; EC 3.6.5.4]

Name of this pathway: Quorum sensing - Allochromatium vinosum
KEGG pathway alv02024
Class: Cellular Processes > Cellular community - prokaryotes
